Siroheme biosynthesis in Sinorhizobium terangae

Class: Porphyrin-containing compound metabolism. Proteins placed by automatic annotation (unreviewed entries).

Sub-pathway: sirohydrochlorin from precorrin-2
Step 1 of 1: precorrin-2 dehydrogenase (EC 1.3.1.76). Genes: GHK62_14905 (A0A6N7LDS3), cobA (GHK62_28695, A0A6N7LMV5)
  precorrin-2 + NAD(+) = sirohydrochlorin + NADH + 2 H(+) [RHEA:15613]

Not placed at a step:
Other members. Genes: cobA (GHK62_15950, A0A6N7LEE3)
